Arginine and proline metabolism in Arcobacter nitrofigilis DSM 7299
Subsystem of EMBL GEMs Arcobacter nitrofigilis DSM 7299, a genome-scale metabolic model of Arcobacter nitrofigilis DSM 7299. It holds 29 reactions and 23 genes.
The model file names no subsystems; reactions are grouped by the subsystem or pathway that their identifiers have in BiGG, VMH, KEGG or MetaCyc, so a group may be only a fragment of its pathway.

reaction | equation | compartment | EC | gene rule | PMID
ABTA: 4-aminobutyrate transaminase | 4-Aminobutanoate + 2-Oxoglutarate => L-Glutamate + Succinic semialdehyde | cytosol | 2.6.1.19 | - | -
ACGS: N-acetylglutamate synthase | Acetyl-CoA + L-Glutamate => N-Acetyl-L-glutamate + CoA + H+ | cytosol | 2.3.1.1 | WP_013135749.1 or WP_013136032.1 | -
ACGK: Acetylglutamate kinase | N-Acetyl-L-glutamate + ATP => N-Acetyl-L-glutamyl 5-phosphate + ADP | cytosol | 2.7.2.8 | WP_013134321.1 | -
AGPR: N-acetyl-g-glutamyl-phosphate reductase | N-Acetyl-L-glutamate 5-semialdehyde + NADP+ + Phosphate <=> N-Acetyl-L-glutamyl 5-phosphate + H+ + NADPH | cytosol | 1.2.1.38 | WP_013134995.1 | -
ACOTA: Acetylornithine transaminase | N2-Acetyl-L-ornithine + 2-Oxoglutarate <=> N-Acetyl-L-glutamate 5-semialdehyde + L-Glutamate | cytosol | 2.6.1.11 | WP_013136555.1 | -
NACODA: N-acetylornithine deacetylase | N-Acetyl-L-glutamate 5-semialdehyde + H2O => Acetate + L-Glutamate 5-semialdehyde | cytosol | - | WP_013135448.1 | -
G5SADs: L-glutamate 5-semialdehyde dehydratase (spontaneous) | L-Glutamate 5-semialdehyde => 1-Pyrroline-5-carboxylate + H+ + H2O | cytosol | - | none (spontaneous) | -
P5CD: 1-pyrroline-5-carboxylate dehydrogenase | 1-Pyrroline-5-carboxylate + 2 H2O + NAD+ => L-Glutamate + H+ + NADH | cytosol | 1.5.1.12 | WP_013135594.1 | -
GLU5K: Glutamate 5-kinase | ATP + L-Glutamate => ADP + L-Glutamate 5-phosphate | cytosol | 2.7.2.11 | WP_013136150.1 | -
G5SD: Glutamate-5-semialdehyde dehydrogenase | L-Glutamate 5-phosphate + H+ + NADPH => L-Glutamate 5-semialdehyde + NADP+ + Phosphate | cytosol | 1.2.1.41 | WP_013133922.1 | -
P5CR: Pyrroline-5-carboxylate reductase | 1-Pyrroline-5-carboxylate + 2 H+ + NADPH => NADP+ + L-Proline | cytosol | 1.5.1.2 | WP_013134634.1 | -
PROD2: Proline dehydrogenase | FAD + L-Proline => 1-Pyrroline-5-carboxylate + FADH2 + H+ | cytosol | 1.5.99.8 | WP_013135594.1 | -
P5CRx: Pyrroline-5-carboxylate reductase(nadh) | 1-Pyrroline-5-carboxylate + 2 H+ + NADH => NAD+ + L-Proline | cytosol | 1.5.99.8 | WP_013134634.1 | -
SSALx: Succinate-semialdehyde dehydrogenase (NAD) | H2O + NAD+ + Succinic semialdehyde => 2 H+ + NADH + Succinate | cytosol | 1.2.1.24 | WP_013134834.1 or WP_013135026.1 or WP_013136855.1 | -
SSALy: Succinate-semialdehyde dehydrogenase (NADP) | H2O + NADP+ + Succinic semialdehyde => 2 H+ + NADPH + Succinate | cytosol | 1.2.1.79 | WP_013135026.1 or WP_013136855.1 | -
ACODA: Acetylornithine deacetylase | N2-Acetyl-L-ornithine + H2O => Acetate + Ornithine | cytosol | 3.5.1.16 | WP_013135448.1 | -
OCBT: Ornithine carbamoyltransferase | Carbamoyl phosphate + Ornithine <=> L-Citrulline + H+ + Phosphate | cytosol | 2.1.3.3 | WP_013135465.1 | -
ARGSS: Argininosuccinate synthase | L-Aspartate + ATP + L-Citrulline => AMP + N(omega)-(L-Arginino)succinate + H+ + Diphosphate | cytosol | 6.3.4.5 | WP_013135449.1 | -
ARGSL: Argininosuccinate lyase | N(omega)-(L-Arginino)succinate <=> L-Arginine + Fumarate | cytosol | 4.3.2.1 | WP_013134697.1 | -
ARGDC: Arginine decarboxylase | L-Arginine + H+ => Agmatine + CO2 | cytosol | 4.1.1.19 | WP_041660163.1 | -
AGMT: Agmatinase | Agmatine + H2O => Putrescine + Urea | cytosol | 3.5.3.11 | WP_013135209.1 | -
PTRCTA: Putrescine Transaminase | 2-Oxoglutarate + Putrescine => 4-Aminobutanal + L-Glutamate | cytosol | 2.6.1.82 | - | -
SPMS: Spermidine synthase | S-Adenosylmethioninamine + Putrescine => 5-Methylthioadenosine + H+ + Spermidine | cytosol | 2.5.1.16 | WP_013134038.1 | -
MTAN: Methylthioadenosine nucleosidase | 5-Methylthioadenosine + H2O => 5-Methylthio-D-ribose + Adenine | cytosol | 3.2.2.9 | WP_013136128.1 | -
GSPMDS: Glutathionylspermidine synthetase | ATP + Reduced glutathione + Spermidine => ADP + Glutathionylspermidine + H+ + Phosphate | cytosol | 6.3.1.8, 6.3.1.9 | WP_013135669.1 | -
GSPMDA: Glutathionylspermidine amidase | Glutathionylspermidine + H2O => Reduced glutathione + Spermidine | cytosol | 3.5.1.-, 3.5.1.78 | WP_013135669.1 | -
ORNTA: Ornithine transaminase | 2-Oxoglutarate + Ornithine => L-Glutamate + L-Glutamate 5-semialdehyde | cytosol | 2.6.1.13 | WP_013136555.1 | -
ADMDC: Adenosylmethionine decarboxylase | S-Adenosyl-L-methionine + H+ => S-Adenosylmethioninamine + CO2 | cytosol | 4.1.1.50 | - | -
CBPS: Carbamoyl-phosphate synthase (glutamine-hydrolysing) | 2 ATP + L-Glutamine + H2O + Bicarbonate => 2 ADP + Carbamoyl phosphate + L-Glutamate + 2 H+ + Phosphate | cytosol | 6.3.5.5 | WP_013134051.1 and WP_013135283.1 | -

Genes: WP_013134321.1, WP_013135749.1, WP_013136032.1, WP_013135448.1, WP_013136555.1, WP_013135209.1, WP_013134995.1, WP_041660163.1, WP_013134697.1, WP_013135449.1, WP_013134051.1, WP_013135283.1, WP_013133922.1, WP_013136150.1, WP_013135669.1, WP_013136128.1, WP_013135465.1, WP_013135594.1, WP_013134634.1, WP_013134038.1, WP_013134834.1, WP_013135026.1, WP_013136855.1